FMN biosynthesis in Kribbella jejuensis

Class: Cofactor biosynthesis. Proteins placed by automatic annotation (unreviewed entries).

Sub-pathway: FMN from riboflavin (ATP route)
Step 1 of 1: riboflavin kinase (EC 2.7.1.26); FAD synthase (EC 2.7.7.2). Genes: FB475_6938 (A0A542DA45)
  riboflavin + ATP = FMN + ADP + H(+) [RHEA:14357]
  FMN + ATP + H(+) = FAD + diphosphate [RHEA:17237]
